A KEGG organism pathway
Organism: Hylemonella gracilis (Prokaryotes > Bacteria > Betaproteobacteria > Hylemonella)
Genes are placed on KEGG's reference pathway by orthology. The organism may not use every step.

Reaction sequence 1:
1) Acetyl-[acyl-carrier protein] + Malonyl-[acyl-carrier protein] => Acetoacetyl-[acp]. Acetyl-[acyl-carrier protein] + Malonyl-[acyl-carrier protein] <=> Acetoacetyl-[acp] + CO2 + Acyl-carrier protein (R04355, EC 2.3.1.179, 2.3.1.41). Catalysed by 3-oxoacyl-[acyl-carrier-protein] synthase I: DW355_11260; 3-oxoacyl-[acyl-carrier-protein] synthase II: fabF (DW355_09275), DW355_11245, fabF (DW355_16980).
2) Acetoacetyl-[acp] <=> (3R)-3-Hydroxybutanoyl-[acyl-carrier protein]. (3R)-3-Hydroxybutanoyl-[acyl-carrier protein] + NADP+ <=> Acetoacetyl-[acp] + NADPH + H+ (R04533, EC 1.1.1.100). Catalysed by 3-oxoacyl-[acyl-carrier protein] reductase: DW355_02175, DW355_08435, DW355_09265, DW355_11250, DW355_13050.
3) (3R)-3-Hydroxybutanoyl-[acyl-carrier protein] <=> But-2-enoyl-[acyl-carrier protein]. (3R)-3-Hydroxybutanoyl-[acyl-carrier protein] <=> But-2-enoyl-[acyl-carrier protein] + H2O (R04428, EC 4.2.1.59). Catalysed by 3-hydroxyacyl-[acyl-carrier-protein] dehydratase: fabZ (DW355_10545).
4) But-2-enoyl-[acyl-carrier protein] <=> Butyryl-[acp]. Butyryl-[acp] + NAD+ <=> But-2-enoyl-[acyl-carrier protein] + NADH + H+ (R04429, EC 1.3.1.9). Catalysed by enoyl-[acyl-carrier protein] reductase I: DW355_12545. Alternatively: Butyryl-[acp] + NADP+ <=> But-2-enoyl-[acyl-carrier protein] + NADPH + H+ (R04430, EC 1.3.1.10). Catalysed by enoyl-[acyl-carrier protein] reductase I: DW355_12545.
5) Butyryl-[acp] + Malonyl-[acyl-carrier protein] => 3-Oxohexanoyl-[acp]. Butyryl-[acp] + Malonyl-[acyl-carrier protein] <=> 3-Oxohexanoyl-[acp] + CO2 + Acyl-carrier protein (R04952, EC 2.3.1.179, 2.3.1.41). Catalysed by 3-oxoacyl-[acyl-carrier-protein] synthase I: DW355_11260; 3-oxoacyl-[acyl-carrier-protein] synthase II: fabF, DW355_11245.
6) 3-Oxohexanoyl-[acp] <=> (3R)-3-Hydroxyhexanoyl-[acyl-carrier protein]. (3R)-3-Hydroxyhexanoyl-[acyl-carrier protein] + NADP+ <=> 3-Oxohexanoyl-[acp] + NADPH + H+ (R04953, EC 1.1.1.100). Catalysed by 3-oxoacyl-[acyl-carrier protein] reductase: DW355_02175, DW355_08435, DW355_09265, DW355_11250, DW355_13050.
7) (3R)-3-Hydroxyhexanoyl-[acyl-carrier protein] <=> trans-Hex-2-enoyl-[acp]. (3R)-3-Hydroxyhexanoyl-[acyl-carrier protein] <=> trans-Hex-2-enoyl-[acp] + H2O (R04954, EC 4.2.1.59). Catalysed by 3-hydroxyacyl-[acyl-carrier-protein] dehydratase: fabZ.
8) trans-Hex-2-enoyl-[acp] <=> Hexanoyl-[acp]. Hexanoyl-[acp] + NAD+ <=> trans-Hex-2-enoyl-[acp] + NADH + H+ (R04955, EC 1.3.1.9). Catalysed by enoyl-[acyl-carrier protein] reductase I: DW355_12545. Alternatively: Hexanoyl-[acp] + NADP+ <=> trans-Hex-2-enoyl-[acp] + NADPH + H+ (R04956, EC 1.3.1.10). Catalysed by enoyl-[acyl-carrier protein] reductase I: DW355_12545.
9) Hexanoyl-[acp] + Malonyl-[acyl-carrier protein] => 3-Oxooctanoyl-[acp]. Hexanoyl-[acp] + Malonyl-[acyl-carrier protein] <=> 3-Oxooctanoyl-[acp] + CO2 + Acyl-carrier protein (R04957, EC 2.3.1.179, 2.3.1.41). Catalysed by 3-oxoacyl-[acyl-carrier-protein] synthase I: DW355_11260; 3-oxoacyl-[acyl-carrier-protein] synthase II: fabF, DW355_11245.
10) 3-Oxooctanoyl-[acp] <=> (3R)-3-Hydroxyoctanoyl-[acyl-carrier protein]. (3R)-3-Hydroxyoctanoyl-[acyl-carrier protein] + NADP+ <=> 3-Oxooctanoyl-[acp] + NADPH + H+ (R04536, EC 1.1.1.100). Catalysed by 3-oxoacyl-[acyl-carrier protein] reductase: DW355_02175, DW355_08435, DW355_09265, DW355_11250, DW355_13050.
11) (3R)-3-Hydroxyoctanoyl-[acyl-carrier protein] <=> trans-Oct-2-enoyl-[acp]. (3R)-3-Hydroxyoctanoyl-[acyl-carrier protein] <=> trans-Oct-2-enoyl-[acp] + H2O (R04537, EC 4.2.1.59). Catalysed by 3-hydroxyacyl-[acyl-carrier-protein] dehydratase: fabZ.
12) trans-Oct-2-enoyl-[acp] <=> Octanoyl-[acp]. Octanoyl-[acp] + NAD+ <=> trans-Oct-2-enoyl-[acp] + NADH + H+ (R04958, EC 1.3.1.9). Catalysed by enoyl-[acyl-carrier protein] reductase I: DW355_12545. Alternatively: Octanoyl-[acp] + NADP+ <=> trans-Oct-2-enoyl-[acp] + NADPH + H+ (R04959, EC 1.3.1.10). Catalysed by enoyl-[acyl-carrier protein] reductase I: DW355_12545.
13) Octanoyl-[acp] + Malonyl-[acyl-carrier protein] => 3-Oxodecanoyl-[acp]. Octanoyl-[acp] + Malonyl-[acyl-carrier protein] <=> 3-Oxodecanoyl-[acp] + CO2 + Acyl-carrier protein (R04960, EC 2.3.1.179, 2.3.1.41). Catalysed by 3-oxoacyl-[acyl-carrier-protein] synthase I: DW355_11260; 3-oxoacyl-[acyl-carrier-protein] synthase II: fabF, DW355_11245.
14) 3-Oxodecanoyl-[acp] <=> (3R)-3-Hydroxydecanoyl-[acyl-carrier protein]. (3R)-3-Hydroxydecanoyl-[acyl-carrier protein] + NADP+ <=> 3-Oxodecanoyl-[acp] + NADPH (R04534, EC 1.1.1.100). Catalysed by 3-oxoacyl-[acyl-carrier protein] reductase: DW355_02175, DW355_08435, DW355_09265, DW355_11250, DW355_13050.
15) (3R)-3-Hydroxydecanoyl-[acyl-carrier protein] <=> trans-Dec-2-enoyl-[acp]. (3R)-3-Hydroxydecanoyl-[acyl-carrier protein] <=> trans-Dec-2-enoyl-[acp] + H2O (R04535, EC 4.2.1.59). Catalysed by 3-hydroxyacyl-[acyl-carrier-protein] dehydratase: fabZ.
16) trans-Dec-2-enoyl-[acp] <=> Decanoyl-[acp]. Decanoyl-[acp] + NAD+ <=> trans-Dec-2-enoyl-[acp] + NADH + H+ (R04961, EC 1.3.1.9). Catalysed by enoyl-[acyl-carrier protein] reductase I: DW355_12545. Alternatively: Decanoyl-[acp] + NADP+ <=> trans-Dec-2-enoyl-[acp] + NADPH + H+ (R04962, EC 1.3.1.10). Catalysed by enoyl-[acyl-carrier protein] reductase I: DW355_12545.
17) Decanoyl-[acp] + Malonyl-[acyl-carrier protein] => 3-Oxododecanoyl-[acp]. Decanoyl-[acp] + Malonyl-[acyl-carrier protein] <=> 3-Oxododecanoyl-[acp] + CO2 + Acyl-carrier protein (R04963, EC 2.3.1.179, 2.3.1.41). Catalysed by 3-oxoacyl-[acyl-carrier-protein] synthase I: DW355_11260; 3-oxoacyl-[acyl-carrier-protein] synthase II: fabF, DW355_11245.
18) 3-Oxododecanoyl-[acp] <=> (3R)-3-Hydroxydodecanoyl-[acyl-carrier protein]. (3R)-3-Hydroxydodecanoyl-[acyl-carrier protein] + NADP+ <=> 3-Oxododecanoyl-[acp] + NADPH + H+ (R04964, EC 1.1.1.100). Catalysed by 3-oxoacyl-[acyl-carrier protein] reductase: DW355_02175, DW355_08435, DW355_09265, DW355_11250, DW355_13050.
19) (3R)-3-Hydroxydodecanoyl-[acyl-carrier protein] <=> trans-Dodec-2-enoyl-[acp]. (3R)-3-Hydroxydodecanoyl-[acyl-carrier protein] <=> trans-Dodec-2-enoyl-[acp] + H2O (R04965, EC 4.2.1.59). Catalysed by 3-hydroxyacyl-[acyl-carrier-protein] dehydratase: fabZ.
20) trans-Dodec-2-enoyl-[acp] <=> Dodecanoyl-[acyl-carrier protein]. Dodecanoyl-[acyl-carrier protein] + NAD+ <=> trans-Dodec-2-enoyl-[acp] + NADH + H+ (R04724, EC 1.3.1.9). Catalysed by enoyl-[acyl-carrier protein] reductase I: DW355_12545. Alternatively: Dodecanoyl-[acyl-carrier protein] + NADP+ <=> trans-Dodec-2-enoyl-[acp] + NADPH + H+ (R04725, EC 1.3.1.10). Catalysed by enoyl-[acyl-carrier protein] reductase I: DW355_12545.
21) Dodecanoyl-[acyl-carrier protein] + Malonyl-[acyl-carrier protein] => 3-Oxotetradecanoyl-[acp]. Dodecanoyl-[acyl-carrier protein] + Malonyl-[acyl-carrier protein] <=> 3-Oxotetradecanoyl-[acp] + CO2 + Acyl-carrier protein (R04726, EC 2.3.1.179, 2.3.1.41). Catalysed by 3-oxoacyl-[acyl-carrier-protein] synthase I: DW355_11260; 3-oxoacyl-[acyl-carrier-protein] synthase II: fabF, DW355_11245.
22) 3-Oxotetradecanoyl-[acp] <=> (3R)-3-Hydroxytetradecanoyl-[acyl-carrier protein]. (3R)-3-Hydroxytetradecanoyl-[acyl-carrier protein] + NADP+ <=> 3-Oxotetradecanoyl-[acp] + NADPH + H+ (R04566, EC 1.1.1.100). Catalysed by 3-oxoacyl-[acyl-carrier protein] reductase: DW355_02175, DW355_08435, DW355_09265, DW355_11250, DW355_13050.
23) (3R)-3-Hydroxytetradecanoyl-[acyl-carrier protein] <=> trans-Tetradec-2-enoyl-[acp]. (3R)-3-Hydroxytetradecanoyl-[acyl-carrier protein] <=> trans-Tetradec-2-enoyl-[acp] + H2O (R04568, EC 4.2.1.59). Catalysed by 3-hydroxyacyl-[acyl-carrier-protein] dehydratase: fabZ.
24) trans-Tetradec-2-enoyl-[acp] <=> Tetradecanoyl-[acp]. Tetradecanoyl-[acp] + NAD+ <=> trans-Tetradec-2-enoyl-[acp] + NADH + H+ (R04966, EC 1.3.1.9). Catalysed by enoyl-[acyl-carrier protein] reductase I: DW355_12545. Alternatively: Tetradecanoyl-[acp] + NADP+ <=> trans-Tetradec-2-enoyl-[acp] + NADPH + H+ (R04967, EC 1.3.1.10). Catalysed by enoyl-[acyl-carrier protein] reductase I: DW355_12545.
25) Tetradecanoyl-[acp] + Malonyl-[acyl-carrier protein] => 3-Oxohexadecanoyl-[acp]. Tetradecanoyl-[acp] + Malonyl-[acyl-carrier protein] <=> 3-Oxohexadecanoyl-[acp] + CO2 + Acyl-carrier protein (R04968, EC 2.3.1.179, 2.3.1.41). Catalysed by 3-oxoacyl-[acyl-carrier-protein] synthase I: DW355_11260; 3-oxoacyl-[acyl-carrier-protein] synthase II: fabF, DW355_11245.
26) 3-Oxohexadecanoyl-[acp] <=> (3R)-3-Hydroxypalmitoyl-[acyl-carrier protein]. (3R)-3-Hydroxypalmitoyl-[acyl-carrier protein] + NADP+ <=> 3-Oxohexadecanoyl-[acp] + NADPH + H+ (R04543, EC 1.1.1.100). Catalysed by 3-oxoacyl-[acyl-carrier protein] reductase: DW355_02175, DW355_08435, DW355_09265, DW355_11250, DW355_13050.
27) (3R)-3-Hydroxypalmitoyl-[acyl-carrier protein] <=> trans-Hexadec-2-enoyl-[acp]. (3R)-3-Hydroxypalmitoyl-[acyl-carrier protein] <=> trans-Hexadec-2-enoyl-[acp] + H2O (R04544, EC 4.2.1.59). Catalysed by 3-hydroxyacyl-[acyl-carrier-protein] dehydratase: fabZ.
28) trans-Hexadec-2-enoyl-[acp] <=> Hexadecanoyl-[acp]. Hexadecanoyl-[acp] + NAD+ <=> trans-Hexadec-2-enoyl-[acp] + NADH + H+ (R04969, EC 1.3.1.9). Catalysed by enoyl-[acyl-carrier protein] reductase I: DW355_12545. Alternatively: Hexadecanoyl-[acp] + NADP+ <=> trans-Hexadec-2-enoyl-[acp] + NADPH + H+ (R04970, EC 1.3.1.10). Catalysed by enoyl-[acyl-carrier protein] reductase I: DW355_12545.

Reaction sequence 2 (genes listed for only part of it):
1) Acetyl-CoA <=> Malonyl-CoA. ATP + Acetyl-CoA + HCO3- <=> ADP + Orthophosphate + Malonyl-CoA (R00742, EC 6.4.1.2). Catalysed by acetyl-CoA carboxylase, biotin carboxylase subunit: accC (DW355_17320); acetyl-CoA carboxylase carboxyl transferase subunit alpha: DW355_10000; acetyl-CoA carboxylase carboxyl transferase subunit beta: DW355_09385; acetyl-CoA carboxylase biotin carboxyl carrier protein: DW355_17325.
2) Malonyl-CoA => Malonyl-[acyl-carrier protein]. Malonyl-CoA + Acyl-carrier protein <=> CoA + Malonyl-[acyl-carrier protein] (R01626, EC 2.3.1.39). Catalysed by [acyl-carrier-protein] S-malonyltransferase: fabD (DW355_09260).
3) From the substrate of step 1: Acetyl-CoA => Acetyl-[acyl-carrier protein]. Reaction R01624. No gene is listed for this step.
4) Acetyl-[acyl-carrier protein] + Malonyl-[acyl-carrier protein] => Acetoacetyl-[acp]. Reaction R04355 (DW355_11260, fabF, DW355_11245), as in step 1 of reaction sequence 1.
  Alternative to steps 3-4: Acetyl-CoA + Malonyl-[acyl-carrier protein] => Acetoacetyl-[acp]. Acetyl-CoA + Malonyl-[acyl-carrier protein] <=> Acetoacetyl-[acp] + CoA + CO2 (R10707, EC 2.3.1.180). Catalysed by 3-oxoacyl-[acyl-carrier-protein] synthase III: DW355_09255.

Further reactions:
  Hexadecanoic acid => Palmitoyl-CoA. ATP + Hexadecanoic acid + CoA <=> AMP + Palmitoyl-CoA + Diphosphate (R01280, EC 6.2.1.3). Catalysed by long-chain-fatty-acid---CoA ligase: DW355_05895, DW355_11435.
  Acyl-[acyl-carrier protein] + Malonyl-[acyl-carrier protein] => 3-Oxoacyl-[acyl-carrier protein]. Acyl-[acyl-carrier protein] + Malonyl-[acyl-carrier protein] <=> 3-Oxoacyl-[acyl-carrier protein] + CO2 + Acyl-carrier protein (R02768, EC 2.3.1.179, 2.3.1.41). Catalysed by 3-oxoacyl-[acyl-carrier-protein] synthase I: DW355_11260; 3-oxoacyl-[acyl-carrier-protein] synthase II: fabF, DW355_11245.
  3-Oxoacyl-[acyl-carrier protein] <=> (3R)-3-Hydroxyacyl-[acyl-carrier protein]. (3R)-3-Hydroxyacyl-[acyl-carrier protein] + NADP+ <=> 3-Oxoacyl-[acyl-carrier protein] + NADPH + H+ (R02767, EC 1.1.1.100). Catalysed by 3-oxoacyl-[acyl-carrier protein] reductase: DW355_02175, DW355_08435, DW355_09265, DW355_11250, DW355_13050.
  (3R)-3-Hydroxyacyl-[acyl-carrier protein] <=> trans-2,3-Dehydroacyl-[acyl-carrier protein]. (3R)-3-Hydroxyacyl-[acyl-carrier protein] <=> trans-2,3-Dehydroacyl-[acyl-carrier protein] + H2O (R10208, EC 4.2.1.59). Catalysed by 3-hydroxyacyl-[acyl-carrier-protein] dehydratase: fabZ.
  trans-2,3-Dehydroacyl-[acyl-carrier protein] <=> Acyl-[acyl-carrier protein]. Acyl-[acyl-carrier protein] + NAD+ <=> trans-2,3-Dehydroacyl-[acyl-carrier protein] + NADH + H+ (R01403, EC 1.3.1.9). Catalysed by enoyl-[acyl-carrier protein] reductase I: DW355_12545.
  trans-2,3-Dehydroacyl-[acyl-carrier protein] <=> Acyl-[acyl-carrier protein]. Acyl-[acyl-carrier protein] + NADP+ <=> trans-2,3-Dehydroacyl-[acyl-carrier protein] + NADPH + H+ (R01404, EC 1.3.1.10). Catalysed by enoyl-[acyl-carrier protein] reductase I: DW355_12545.
  Hexadecanoyl-[acp] + Malonyl-[acyl-carrier protein] => 3-Oxostearoyl-[acp]. Hexadecanoyl-[acp] + Malonyl-[acyl-carrier protein] <=> 3-Oxostearoyl-[acp] + Acyl-carrier protein + CO2 (R07762, EC 2.3.1.179, 2.3.1.41). Catalysed by 3-oxoacyl-[acyl-carrier-protein] synthase I: DW355_11260; 3-oxoacyl-[acyl-carrier-protein] synthase II: fabF, DW355_11245.
  3-Oxostearoyl-[acp] <=> (3R)-3-Hydroxyoctadecanoyl-[acyl-carrier protein]. 3-Oxostearoyl-[acp] + NADPH + H+ <=> (3R)-3-Hydroxyoctadecanoyl-[acyl-carrier protein] + NADP+ (R07763, EC 1.1.1.100). Catalysed by 3-oxoacyl-[acyl-carrier protein] reductase: DW355_02175, DW355_08435, DW355_09265, DW355_11250, DW355_13050.
  (3R)-3-Hydroxyoctadecanoyl-[acyl-carrier protein] <=> (2E)-Octadecenoyl-[acp]. (3R)-3-Hydroxyoctadecanoyl-[acyl-carrier protein] <=> (2E)-Octadecenoyl-[acp] + H2O (R07764, EC 2.3.1.-, 4.2.1.-). Catalysed by 3-hydroxyacyl-[acyl-carrier-protein] dehydratase: fabZ.
  (2E)-Octadecenoyl-[acp] <=> Octadecanoyl-[acyl-carrier protein]. (2E)-Octadecenoyl-[acp] + NADH + H+ <=> Octadecanoyl-[acyl-carrier protein] + NAD+ (R07765, EC 1.3.1.9). Catalysed by enoyl-[acyl-carrier protein] reductase I: DW355_12545.
  Long-chain fatty acid => Long-chain acyl-CoA. ATP + Long-chain fatty acid + CoA <=> AMP + Diphosphate + Long-chain acyl-CoA (R00390, EC 6.2.1.3). Catalysed by long-chain-fatty-acid---CoA ligase: DW355_05895, DW355_11435.

Other genes on the map:
  DW355_09270: acyl carrier protein [K02078]
  DW355_11310: acyl carrier protein [K02078]
  DW355_11315: acyl carrier protein [K02078]

This pathway is Fatty acid biosynthesis - Hylemonella gracilis.
KEGG pathway hgr00061
Class: Metabolism > Lipid metabolism

Modules complete in this genome:
  beta-Oxidation, acyl-CoA synthesis (M00086)
  Fatty acid biosynthesis, initiation (M00082)
  Fatty acid biosynthesis, elongation (M00083)
